One subsystem of AGORA2 Cellulosimicrobium cellulans J36, a genome-scale metabolic model of Cellulosimicrobium cellulans J36, version 2.01: 7 reactions and 6 genes.

- (S)-3-hydroxybutanoyl-CoA(4-) <-> (R)-3-hydroxybutanoyl-CoA(4-) in the cytosol. (S)-3-Hydroxybutanoyl-coa[c] 3-epimerase (EC 5.1.2.3), encoded by g.216424.CDS.168 or g.216424.CDS.168. MetaNetX MNXR6494.
- H+ + trans-Hex-2-enoyl-CoA + NADH <-> Hexanoyl-CoA (n-C6:0CoA) + NAD+ in the cytosol. acyl-CoA dehydrogenase (hexanoyl-CoA) (EC 1.3.8.1), encoded by g.216424.CDS.2959. MetaNetX MNXR413.
- (R)-3-hydroxybutyrate + NAD+ <-> Acetoacetate + H+ + NADH in the cytosol. (R)-3-Hydroxybutanoate:NAD+ oxidoreductase (EC 1.1.1.30), encoded by g.216424.CDS.2500. MetaNetX MNXR943.
- Hydroxymethylglutaryl-CoA -> Acetoacetate + Acetyl-CoA in the cytosol. Hydroxymethylglutaryl-CoA lyase (EC 4.1.3.4), encoded by g.216424.CDS.1002. MetaNetX MNXR2984.
- H2O + NADP+ + Succinic semialdehyde <-> 2 H+ + NADPH + Succinate in the cytosol. succinate-semialdehyde dehydrogenase (NADP), reversible (EC 1.2.1.16), encoded by g.216424.CDS.291. MetaNetX MNXR4910.
- crotonoyl-CoA(4-) + H+ + NADH <-> Butanoyl-CoA + NAD+ in the cytosol. acyl-CoA dehydrogenase (butanoyl-CoA) (EC 1.3.8.1), encoded by g.216424.CDS.2959. MetaNetX MNXR410.
- Butanoyl-CoA + FAD -> crotonoyl-CoA(4-) + FADH2 in the cytosol. acyl-CoA dehydrogenase (butanoyl-CoA), encoded by g.216424.CDS.1647.

Genes: g.216424.CDS.168, g.216424.CDS.2959, g.216424.CDS.1647, g.216424.CDS.2500, g.216424.CDS.1002, g.216424.CDS.291

Subsystem: Butanoate metabolism